Organism: Brassica rapa
Source: MapMan bin assignment (PLAZA 5.0)

Genes assigned to this bin (4):
BraA03t10704Z, BraA04t16834Z, BraA05t20363Z, BraA07t29688Z

MapMan bin: Protein biosynthesis > aminoacyl-tRNA synthetase activities > cysteine-tRNA ligase
Identifier: 17.2.5
Parent bin: Protein biosynthesis > aminoacyl-tRNA synthetase activities
